One subsystem of KBase model GCF_000328665.1, a genome-scale metabolic model of Methanomethylovorans hollandica DSM 15978: 6 reactions and 4 genes.
The model file names no subsystems; reactions are grouped by the subsystem or pathway that their identifiers have in BiGG, VMH, KEGG or MetaCyc, so a group may be only a fragment of its pathway.

1. (S)-malate:NAD+ oxidoreductase, EC 1.1.1.299, 1.1.1.37
   NAD + L-Malate <-> NADH + Oxaloacetate + H+  (cytosol)
   Genes: mdh [METHO_RS09880]
   KEGG R00342

2. acetyl-CoA:oxaloacetate C-acetyltransferase (thioester-hydrolysing), EC 2.3.3.1, 2.3.3.16, 2.3.3.3
   H2O + Acetyl-CoA + Oxaloacetate -> CoA + H+ + Citrate  (cytosol)
   Genes: METHO_RS05345
   KEGG R00351

3. citrate hydro-lyase (cis-aconitate-forming), EC 4.2.1.3, 4.2.1.4
   Citrate <-> H2O + cis-Aconitate  (cytosol)
   Genes: acnA [METHO_RS05335]
   KEGG R01325

4. isocitrate hydro-lyase (cis-aconitate-forming), EC 4.2.1.3
   Isocitrate <-> H2O + cis-Aconitate  (cytosol)
   Genes: acnA [METHO_RS05335]
   KEGG R01900

5. (S)-malate hydro-lyase (fumarate-forming), EC 4.2.1.2
   L-Malate <-> H2O + Fumarate  (cytosol)
   Genes: METHO_RS08390
   KEGG R01082

6. Succinate:CoA ligase (ADP-forming), EC 6.2.1.5
   ATP + CoA + Succinate -> ADP + Phosphate + Succinyl-CoA  (cytosol)
   KEGG R00405

Subsystem: Citrate cycle (TCA cycle)